Glycine biosynthesis in Lentzea fradiae

Class: Amino-acid biosynthesis. Proteins placed by automatic annotation (unreviewed entries).

Sub-pathway: glycine from L-serine
Step 1 of 1: glycine hydroxymethyltransferase (EC 2.1.2.1). Genes: glyA (SAMN05216553_102141, A0A1G7M7H6), glyA (SAMN05216553_113189, A0A1G7YB08)
  (6R)-5,10-methylene-5,6,7,8-tetrahydrofolate + glycine + H2O = (6S)-5,6,7,8-tetrahydrofolate + L-serine [RHEA:15481]
